S-adenosyl-L-methionine biosynthesis in Falsiruegeria litorea R37

Class: Amino-acid biosynthesis. Proteins placed by automatic annotation (unreviewed entries).

Sub-pathway: S-adenosyl-L-methionine from L-methionine
Step 1 of 1: methionine adenosyltransferase (EC 2.5.1.6). Genes: metK (TRL7639_00804, A0A1Y5RT80)
  L-methionine + ATP + H2O = S-adenosyl-L-methionine + phosphate + diphosphate [RHEA:21080]
